UDP-alpha-D-glucuronate biosynthesis in Eubucco bourcierii

Class: Nucleotide-sugar biosynthesis. Proteins placed by automatic annotation (unreviewed entries).

Sub-pathway: UDP-alpha-D-glucuronate from UDP-alpha-D-glucose
Step 1 of 1: UDP-glucose 6-dehydrogenase (EC 1.1.1.22). Genes: Ugdh (EUBBOU_R13714, A0A7K8XUR5)
  UDP-alpha-D-glucose + 2 NAD(+) + H2O = UDP-alpha-D-glucuronate + 2 NADH + 3 H(+) [RHEA:23596]
